Tricarboxylic acid cycle in Hapsidospora chrysogenum ATCC 11550

Class: Carbohydrate metabolism. Proteins placed by automatic annotation (unreviewed entries).

Sub-pathway: succinate from succinyl-CoA (ligase route)
Step 1 of 1: succinate--CoA ligase (ADP-forming) (EC 6.2.1.5). Genes: ACRE_068910 (A0A086SZ45), ACRE_037960 (A0A086T7K4)
  succinate + ATP + CoA = succinyl-CoA + ADP + phosphate [RHEA:17661]

Sub-pathway: fumarate from succinate (eukaryal route)
Step 1 of 1: succinate dehydrogenase (EC 1.3.5.1). Genes: ACRE_064080 (A0A086T0I5), ACRE_011680 (A0A086TF68)
  a quinone + succinate = fumarate + a quinol [RHEA:40523]

Not placed at a step:
Other members. Genes: ACRE_048220 (A0A086T4U7), ACRE_048200 (A0A086T4W5)
